# Vesicle trafficking > post-Golgi trafficking > clathrin coated vesicle (CCV) machinery > AP-3 cargo adaptor complex > large subunit delta (AP3D)

Organism: Spirodela polyrhiza
Source: MapMan bin assignment (PLAZA 5.0)

Genes assigned to this bin (1):
- Spipo8G0065900

Identifier: 22.3.1.4.1
Parent bin: Vesicle trafficking > post-Golgi trafficking > clathrin coated vesicle (CCV) machinery > AP-3 cargo adaptor complex
